# Mannose type O-glycan biosynthesis - Histoplasma mississippiense
KEGG pathway aje00515
Organism: Histoplasma mississippiense (Eukaryotes > Fungi > Ascomycetes > Eurotiomycetes)
Projected from a reference pathway through KEGG orthologs, so not all of it need apply to this organism.
Class: Metabolism > Glycan biosynthesis and metabolism

Biosynthesis of mammalian O-mannosyl glycans is initiated by the transfer of mannose from mannose-P-Dol to serine or threonine residue, followed by extensions with N-acetylglucosamine (GlcNAc) and galactose (Gal) to generate core M1, M2 and M3 glycans. Core M1 and M2 glycans can then be further attached by fucose residues, sialic acid terminals and sulfatded glucuroinc acid terminals. Core M3 glycan is involved in the synthesis of alpha-dystroglycan, a heavily glycosylated protein found in muscle and brain tissues. Core M3 glycan contains a tandem repeat of ribitol 5-phosphate (Rbo5P) and -alpha3-GlcA-beta3-Xyl- repeating structures. Defects of genes encoding core glycans and modified core M3 glycans are associated with various congenital diseases, such as muscular dystrophies caused by reduced O-mannosylation of alpha-dystroglycan in skeletal muscles.

## Reactions
- Dolichyl phosphate D-mannose + [Protein]-L-serine => (Man)1 (Ser/Thr)1. Dolichyl phosphate D-mannose + [Protein]-L-serine <=> Dolichyl phosphate + G13027 (R07620, EC 2.4.1.109). Catalysed by dolichyl-phosphate-mannose-protein mannosyltransferase: HCAG_01197, HCAG_02048, HCAG_02731.
